AGORA2 Parvimonas micra ATCC 33270: genome-scale metabolic model of Parvimonas micra ATCC 33270 (version 2.01)
AGORA2 reconstructs the metabolism of human-associated microbes: drafts from KBase/ModelSEED refined with the DEMETER pipeline (Heinken et al. 2023, PMID 36658342).

The model has 708 reactions, 720 metabolites and 398 genes. Metabolites by compartment: cytoplasm 640, extracellular 80.
Reactions are grouped by the subsystem they have in other AGORA2 strains.

Subsystems (reactions, genes):
- Glycerophospholipid metabolism: 125, 13
- Transport, extracellular: 87, 58
- Exchange/demand reaction: 87, 105
- Fatty acid synthesis: 83, 6
- Nucleotide interconversion: 50, 23
- Cell wall biosynthesis: 26, 17
- Glycolysis/gluconeogenesis: 21, 18
- Pyrimidine synthesis: 21, 14
- Peptide metabolism: 18, 4
- Folate metabolism: 13, 11
- Glycine, serine, alanine, and threonine metabolism: 11, 10
- Methionine and cysteine metabolism: 10, 10
- Purine synthesis: 10, 10
- Terpenoid backbone biosynthesis: 10, 7
- Pyruvate metabolism: 9, 11
- Pentose phosphate pathway: 9, 8
- CoA synthesis: 8, 5
- NAD metabolism: 8, 6
- Purine catabolism: 7, 4
- Alanine and aspartate metabolism: 7, 7
- Pyrimidine catabolism: 7, 7
- Aminosugar metabolism: 6, 4
- Citric acid cycle: 5, 2
- Arginine and proline metabolism: 5, 4
- Vitamin B6 metabolism: 5, 4
- Glutamate metabolism: 5, 4
- Butanoate metabolism: 3, 5
- Nucleotide salvage pathway: 3, 3
- Cholesterol metabolism: 3, 1
- Vitamin B2 metabolism: 3, 2
- Propanoate metabolism: 3, 3
- Thiamine metabolism: 3, 6
- Beta-alanine metabolism: 2, 3
- Fatty acid oxidation: 2, 3
- Biotin metabolism: 2, 3
- Urea cycle: 2, 1
- Galactose metabolism: 2, 2
- Stickland reaction: 2, 0
- Histidine metabolism: 2, 2
- Phenylalanine metabolism: 2, 1
- Lysine metabolism: 1, 2
- Valine, leucine, and isoleucine metabolism: 1, 1
- Glutathione metabolism: 1, 4
- Heme synthesis: 1, 1
- Drug metabolism: 1, 1
- tRNA Charging: 1, 1
- Glyoxylate and dicarboxylate metabolism: 1, 1
- Biosynthesis of siderophore group nonribosomal peptides: 1, 2
- Squalene and cholesterol synthesis: 1, 1
- Respiration: 1, 1
- Oxidative phosphorylation: 1, 0
- Pentose and glucuronate interconversions: 1, 1
- Lipoate metabolism: 1, 2
- Fructose and mannose metabolism: 1, 1
- Selenoamino acid metabolism: 1, 1
- ROS detoxification: 1, 1
- Others: 1, 1
- Sulfur metabolism: 1, 1
- Tryptophan metabolism: 1, 1
- Tyrosine metabolism: 1, 1
- Reactions with no subsystem: 1, 0

Biomass reaction biomass525: 0.0078094 acyl carrier protein + 0.092476 Peptidoglycan polymer (n subunits) + 0.50006 L-alanine + 0.0078094 S-Adenosyl-L-methionine + 0.28827 L-arginine + 0.23468 L-asparagine + 0.23468 L-aspartate + 40.1701 ATP + 0.0078094 calcium(2+) + 0.0078094 Chloride + 0.0078094 Coenzyme A + 0.0078094 Co2+ + 0.12988 CTP + 0.0078094 Cu2+ + 0.08898 L-cysteine + 0.011747 dATP + 0.011747 dCTP + 0.011747 dGTP + DNA replication + 0.011747 dTTP + 0.0078094 Flavin adenine dinucleotide oxidized + 0.0078094 Fe2+ + 0.0078094 Fe3+ + 0.25601 L-glutamine + 0.25601 L-glutamate + 0.5958 Glycine + 0.001806 glycerol teichoic acid (n=45), linked, unsubstituted + 0.001806 glycerol teichoic acid (n=45), linked, D-ala substituted + 0.001806 glycerol teichoic acid (n=45), linked, glucose substituted + 0.2091 GTP + 34.7965 Water + 0.092623 L-histidine + 0.28255 L-isoleucine + 0.0078094 potassium + 0.43866 L-leucine + 0.33355 L-lysine + 0.14934 L-methionine + 0.0078094 magnesium + 0.0078094 Mn2+ + 0.0078094 Nicotinamide adenine dinucleotide + 0.0078094 Nicotinamide adenine dinucleotide phosphate + 0.18056 L-phenylalanine + 0.21543 L-proline + Protein biosynthesis + 0.0078094 Pyridoxal 5-phosphate + 0.0078094 Riboflavin + RNA transcription + 0.2097 L-serine + 0.0078094 sulfate + 0.001885 minor teichoic acid (acetylgalactosamine glucose phosphate, n=30) + 0.24665 L-threonine + 0.055157 L-tryptophan + 0.13425 L-tyrosine + 0.092476 Undecaprenyl diphosphate + 0.14027 UTP + 0.4116 L-valine + 0.0078094 Zinc => 0.092476 Peptidoglycan polymer (n-1 subunits) + 40 ADP + 0.0078094 apoprotein + Produced biomass + 40 proton + 39.9922 hydrogenphosphate + 0.6024 Diphosphate